# Glycine, serine and threonine metabolism - Megasphaera hexanoica
KEGG pathway mhw00260
Organism: Megasphaera hexanoica (Prokaryotes > Bacteria > other Bacillota > Megasphaera)
The steps and any description are KEGG's general ones. This genome's genes are matched to them by orthology.
Class: Metabolism > Amino acid metabolism

Serine is derived from 3-phospho-D-glycerate, an intermediate of glycolysis, and glycine is derived from serine. Threonine is an essential amino acid, which animals cannot synthesize. In bacteria and plants, threonine is derived from aspartate.

## Threonine biosynthesis, aspartate => homoserine => threonine (module M00018, complete in this genome)
1. L-Aspartate => 4-Phospho-L-aspartate. ATP + L-Aspartate <=> ADP + 4-Phospho-L-aspartate (R00480, EC 2.7.2.4). Catalysed by aspartate kinase: ACT01_10755.
2. 4-Phospho-L-aspartate => L-Aspartate 4-semialdehyde. L-Aspartate 4-semialdehyde + Orthophosphate + NADP+ <=> 4-Phospho-L-aspartate + NADPH + H+ (R02291, EC 1.2.1.11). Catalysed by aspartate-semialdehyde dehydrogenase: ACT01_07675.
3. L-Aspartate 4-semialdehyde <=> L-Homoserine. L-Homoserine + NAD+ <=> L-Aspartate 4-semialdehyde + NADH + H+ (R01773, EC 1.1.1.3). Catalysed by homoserine dehydrogenase: ACT01_01290. Alternatively: L-Homoserine + NADP+ <=> L-Aspartate 4-semialdehyde + NADPH + H+ (R01775, EC 1.1.1.3). Catalysed by homoserine dehydrogenase: ACT01_01290.
4. L-Homoserine => O-Phospho-L-homoserine. ATP + L-Homoserine <=> ADP + O-Phospho-L-homoserine (R01771, EC 2.7.1.39). Catalysed by homoserine kinase: ACT01_01285.
5. O-Phospho-L-homoserine => L-Threonine. O-Phospho-L-homoserine + H2O <=> L-Threonine + Orthophosphate (R01466, EC 4.2.3.1). Catalysed by threonine synthase: ACT01_09505.

## Serine biosynthesis, glycerate-3P => serine (module M00020, complete in this genome)
1. 3-Phospho-D-glycerate <=> 3-Phosphonooxypyruvate. 3-Phospho-D-glycerate + NAD+ <=> 3-Phosphonooxypyruvate + NADH + H+ (R01513, EC 1.1.1.95). Catalysed by D-3-phosphoglycerate dehydrogenase / 2-oxoglutarate reductase: ACT01_01575, ACT01_12230, ACT01_12645.
2. 3-Phosphonooxypyruvate <=> O-Phospho-L-serine. O-Phospho-L-serine + 2-Oxoglutarate <=> 3-Phosphonooxypyruvate + L-Glutamate (R04173, EC 2.6.1.52). Catalysed by phosphoserine aminotransferase: ACT01_01580.
3. O-Phospho-L-serine => L-Serine. O-Phospho-L-serine + H2O <=> L-Serine + Orthophosphate (R00582, EC 3.1.3.3). Catalysed by phosphoserine phosphatase: ACT01_01570.

## Further reactions
* L-Serine => Pyruvate. L-Serine <=> Pyruvate + Ammonia (R00220, EC 4.3.1.17, 4.3.1.19). Catalysed by L-serine dehydratase: ACT01_00965, ACT01_00970; threonine dehydratase: ACT01_11185.
* L-Threonine <=> Glycine. L-Threonine <=> Glycine + Acetaldehyde (R00751, EC 4.1.2.48). Catalysed by threonine aldolase: ACT01_05945.
* Glycine <=> L-Allothreonine. L-Allothreonine <=> Glycine + Acetaldehyde (R06171, EC 4.1.2.48). Catalysed by threonine aldolase: ACT01_05945.
* L-Threonine => 2-Oxobutanoate. L-Threonine <=> 2-Oxobutanoate + Ammonia (R00996, EC 4.3.1.19). Catalysed by threonine dehydratase: ACT01_11185.
* L-Serine => Phosphatidylserine. CDP-diacylglycerol + L-Serine <=> CMP + Phosphatidylserine (R01800, EC 2.7.8.8). Catalysed by CDP-diacylglycerol---serine O-phosphatidyltransferase: ACT01_04340.
* L-Serine => L-Tryptophan. L-Serine + Indoleglycerol phosphate <=> L-Tryptophan + D-Glyceraldehyde 3-phosphate + H2O (R02722, EC 4.2.1.20). Catalysed by tryptophan synthase alpha chain: ACT01_12520; tryptophan synthase beta chain: ACT01_12525.
* D-Glycerate => 2-Phospho-D-glycerate. D-Glycerate + ATP <=> 2-Phospho-D-glycerate + ADP (R08572, EC 2.7.1.165). Catalysed by glycerate 2-kinase: ACT01_06050.
* 2-Phospho-D-glycerate <=> 3-Phospho-D-glycerate (R01518, EC 5.4.2.11, 5.4.2.12). Catalysed by 2,3-bisphosphoglycerate-independent phosphoglycerate mutase: ACT01_01180; 2,3-bisphosphoglycerate-dependent phosphoglycerate mutase: ACT01_06400.

## Modules complete in this genome
* Serine biosynthesis, glycerate-3P => serine (M00020)
* Threonine biosynthesis, aspartate => homoserine => threonine (M00018)
